Organism: Dibothriocephalus latus. Proteins placed by automatic annotation (unreviewed entries).

Other members. Genes: DILT_LOCUS325 (A0A3P6P4U1), DILT_LOCUS49 (A0A3P6P9A4), DILT_LOCUS1499 (A0A3P6QA78), DILT_LOCUS896 (A0A3P6QC66), DILT_LOCUS2545 (A0A3P6SGT6), DILT_LOCUS3256 (A0A3P6T0Y7), DILT_LOCUS2762 (A0A3P6T1Q4), DILT_LOCUS3305 (A0A3P6T2I7), DILT_LOCUS3351 (A0A3P6T3L5), DILT_LOCUS3350 (A0A3P6TGM5), DILT_LOCUS4173 (A0A3P6TS70), DILT_LOCUS3578 (A0A3P6TSQ3), DILT_LOCUS2562 (A0A3P6U640), DILT_LOCUS4164 (A0A3P6U9L8), DILT_LOCUS2822 (A0A3P6UDJ1), DILT_LOCUS3407 (A0A3P6UZE0), DILT_LOCUS4096 (A0A3P6V6Q3), DILT_LOCUS3982 (A0A3P6VBH3), DILT_LOCUS4976 (A0A3P7KVY3), DILT_LOCUS5096 (A0A3P7KW84), DILT_LOCUS5446 (A0A3P7KWZ3), DILT_LOCUS8625 (A0A3P7L8B4), DILT_LOCUS6371 (A0A3P7LAS9), DILT_LOCUS7321 (A0A3P7LDU2), DILT_LOCUS6408 (A0A3P7LFF2), DILT_LOCUS5924 (A0A3P7LHD6), DILT_LOCUS8871 (A0A3P7LI30), DILT_LOCUS4802 (A0A3P7LRV8), DILT_LOCUS12321 (A0A3P7LTF7), DILT_LOCUS13995 (A0A3P7LYW6), DILT_LOCUS14858 (A0A3P7MB03), DILT_LOCUS16085 (A0A3P7NBE6), DILT_LOCUS16965 (A0A3P7NGE8), DILT_LOCUS5360 (A0A3P7NJE8), DILT_LOCUS8310 (A0A3P7NU63), DILT_LOCUS8590 (A0A3P7NV61), DILT_LOCUS13282 (A0A3P7PFL2), DILT_LOCUS19834 (A0A3P7PHZ4), DILT_LOCUS19611 (A0A3P7PQU4), DILT_LOCUS14080 (A0A3P7PU69)

Pathway: protein ubiquitination (protein modification) in Dibothriocephalus latus.
